Beta-ketoadipate pathway in Corticibacter populi

Class: Aromatic compound metabolism. Proteins placed by automatic annotation (unreviewed entries).

Sub-pathway: 5-oxo-4,5-dihydro-2-furylacetate from catechol
Step 3 of 3: muconolactone Delta-isomerase (EC 5.3.3.4). Genes: catC (D8I35_12010, A0A3M6QSP5)
  (S)-muconolactone = (4,5-dihydro-5-oxofuran-2-yl)-acetate [RHEA:12348]
